One subsystem of EMBL GEMs Mycobacterium genavense ATCC 51234, a genome-scale metabolic model of Mycobacterium genavense ATCC 51234: 5 reactions and 3 genes.
The model file names no subsystems; reactions are grouped by the subsystem or pathway that their identifiers have in BiGG, VMH, KEGG or MetaCyc, so a group may be only a fragment of its pathway.

1. Acetyl CoA C acyltransferase  decanoyl CoA, EC 2.3.1.16
   Acetyl-CoA + Decanoyl CoA <-> 3-Oxododecanoyl-CoA + CoA  (cytosol)
   Genes: WP_025738401.1

2. Acetyl CoA C acyltransferase  dodecanoyl CoA
   Acetyl-CoA + Dodecanoyl CoA n C120CoA <-> 3-Oxotetradecanoyl-CoA + CoA  (cytosol)
   Genes: WP_025738401.1

3. Acyl CoA dehydrogenase  2 methylbutnoyl CoA, EC 1.3.99.2
   O2 + 2 2-Methylbutanoyl-CoA -> 2 H2O + 2 Trans-2-Methylbut-2-enoyl-CoA  (cytosol)
   Genes: WP_025737901.1

4. Acyl CoA dehydrogenase  decanoyl CoA, EC 1.1.1, 1.3.99.3
   NAD+ + Decanoyl CoA <-> Trans-Dec-2-enoyl-CoA + H+ + NADH  (cytosol)
   Genes: WP_025737709.1

5. Acyl CoA dehydrogenase  dodecanoyl CoA
   NAD+ + Dodecanoyl CoA n C120CoA <-> H+ + NADH + Trans Dodec 2 enoyl CoA  (cytosol)
   Genes: WP_025737709.1

Genes: WP_025738401.1, WP_025737901.1, WP_025737709.1

Subsystem: Lipids